Biotin metabolism in Citrobacter amalonaticus FDAARGOS 122
Subsystem of AGORA2 Citrobacter amalonaticus FDAARGOS 122, a genome-scale metabolic model of Citrobacter amalonaticus FDAARGOS 122, version 2.01. It holds 7 reactions and 9 genes.

1. 8-amino-7-oxononanoate synthase (AOXSr), EC 2.3.1.47
   L-alanine + H+ + Pimeloyl-CoA <-> 8-Amino-7-oxononanoate + CO2 + CoA  (cytosol)
   Genes: Citrobacter_amalonaticus_FDAARGOS_122__.RAST.CDS.3261
   MetaNetX MNXR733

2. adenosylmethionine-8-amino-7-oxononanoate transaminase (AMAOTr), EC 2.6.1.62
   8-Amino-7-oxononanoate + S-Adenosyl-L-methionine <-> S-Adenosyl-4-methylthio-2-oxobutanoate + 7,8-Diaminononanoate  (cytosol)
   Genes: Citrobacter_amalonaticus_FDAARGOS_122__.RAST.CDS.3259
   MetaNetX MNXR700

3. dethiobiotin synthase (DBTS), EC 6.3.3.3
   ATP + CO2 + 7,8-Diaminononanoate -> ADP + Dethiobiotin + 3 H+ + phosphate  (cytosol)
   Genes: Citrobacter_amalonaticus_FDAARGOS_122__.RAST.CDS.3979 or Citrobacter_amalonaticus_FDAARGOS_122__.RAST.CDS.3263
   MetaNetX MNXR1455

4. Biotin synthase (BTS4), EC 2.8.1.6
   S-Adenosyl-L-methionine + Dethiobiotin + Sulfur -> Biotin + 5-Deoxyadenosine + H+ + L-methionine  (cytosol)
   Genes: Citrobacter_amalonaticus_FDAARGOS_122__.RAST.CDS.3260
   MetaNetX MNXR81823

5. Biotin sulfoxide reductase (BSORx), EC 1.-.-.-
   d-biotin d-sulfoxide + H+ + NADH -> Biotin + H2O + NAD+  (cytosol)
   Genes: Citrobacter_amalonaticus_FDAARGOS_122__.RAST.CDS.1908
   MetaNetX MNXR26767

6. Biotin sulfoxide reductase (BSORy), EC 1.-.-.-
   d-biotin d-sulfoxide + H+ + NADPH -> Biotin + H2O + NADP+  (cytosol)
   Genes: Citrobacter_amalonaticus_FDAARGOS_122__.RAST.CDS.1908
   MetaNetX MNXR26768

7. biotin-carboxyl-carrier-protein:carbon-dioxide ligase (ADP-forming) (BTNCLi)
   Holocarboxylase (biotin covalent bound to Lys residue of apoC) + ATP + Bicarbonate -> ADP + Carboxybiotin-carboxyl-carrier protein + H+ + phosphate  (cytosol)
   Genes: Citrobacter_amalonaticus_FDAARGOS_122__.RAST.CDS.2184 and unknown gene and Citrobacter_amalonaticus_FDAARGOS_122__.RAST.CDS.2183 and Citrobacter_amalonaticus_FDAARGOS_122__.RAST.CDS.1442

Genes: Citrobacter_amalonaticus_FDAARGOS_122__.RAST.CDS.3259, Citrobacter_amalonaticus_FDAARGOS_122__.RAST.CDS.3261, Citrobacter_amalonaticus_FDAARGOS_122__.RAST.CDS.1908, Citrobacter_amalonaticus_FDAARGOS_122__.RAST.CDS.2184, Citrobacter_amalonaticus_FDAARGOS_122__.RAST.CDS.2183, Citrobacter_amalonaticus_FDAARGOS_122__.RAST.CDS.1442, Citrobacter_amalonaticus_FDAARGOS_122__.RAST.CDS.3260, Citrobacter_amalonaticus_FDAARGOS_122__.RAST.CDS.3979, Citrobacter_amalonaticus_FDAARGOS_122__.RAST.CDS.3263